A KEGG organism pathway
Organism: Spirosoma foliorum (Prokaryotes > Bacteria > Bacteroidota > Spirosoma)
Derived from the reference map by orthology, which does not show that the pathway is active here.

Genes
- eno (H3H32_28990): phosphopyruvate hydratase [K01689; EC 4.2.1.11]
- H3H32_09880: polyribonucleotide nucleotidyltransferase [K00962; EC 2.7.7.8]
- H3H32_09725: DEAD/DEAH box helicase [K11927; EC 5.6.2.7]
- H3H32_13965: DEAD/DEAH box helicase [K11927; EC 5.6.2.7]
- H3H32_22390: DEAD/DEAH box helicase [K11927; EC 5.6.2.7]
- H3H32_22395: DEAD/DEAH box helicase [K11927; EC 5.6.2.7]
- H3H32_32265: DEAD/DEAH box helicase [K11927; EC 5.6.2.7]
- rnr (H3H32_32765): ribonuclease R [K12573; EC 3.1.13.1]
- H3H32_24735: DEAD/DEAH box helicase [K05592; EC 5.6.2.7]
- recQ (H3H32_25480): DNA helicase RecQ [K03654; EC 5.6.2.4]
- H3H32_29890: RecQ family ATP-dependent DNA helicase [K03654; EC 5.6.2.4]
- recQ (H3H32_33820): DNA helicase RecQ [K03654; EC 5.6.2.4]
- rho (H3H32_17490): transcription termination factor Rho [K03628]
- rny (H3H32_00680): ribonuclease Y [K18682; EC 3.1.-.-]
- pfkA (H3H32_22265): 6-phosphofructokinase [K00850; EC 2.7.1.11]
- dnaK (H3H32_13150): molecular chaperone DnaK [K04043]
- H3H32_15680: Hsp70 family protein [K04043]
- groL (H3H32_17870): chaperonin GroEL [K04077; EC 5.6.1.7]
- ppk1 (H3H32_19600): polyphosphate kinase 1 [K00937; EC 2.7.4.1]
- H3H32_04080: HD domain-containing protein [K00974; EC 2.7.7.72, 3.1.3.-, 3.1.4.-]
- H3H32_22400: DEAD/DEAH box helicase

This pathway is RNA degradation - Spirosoma foliorum.
KEGG pathway sfol03018
Class: Genetic Information Processing > Folding, sorting and degradation

The correct processing, quality control and turnover of cellular RNA molecules are critical to many aspects in the expression of genetic information. In eukaryotes, two major pathways of mRNA decay exist and both pathways are initiated by poly(A) shortening of the mRNA. In the 5' to 3' pathway, this is followed by decapping which then permits the 5' to 3' exonucleolytic degradation of transcripts. In the 3' to 5' pathway, the exosome, a large multisubunit complex, plays a key role. The exosome exists in archaeal cells, too. In bacteria, endoribonuclease E, a key enzyme involved in RNA decay and processing, organizes a protein complex called degradosome. RNase E or R interacts with the phosphate-dependent exoribonuclease polynucleotide phosphorylase, DEAD-box helicases, and additional factors in the RNA-degrading complex.
